# Glycerolipid metabolism - Acidiferrobacter sp. SPIII_3
KEGG pathway acii00561
Organism: Acidiferrobacter sp. SPIII_3 (Prokaryotes > Bacteria > other Gammaproteobacteria > Acidiferrobacter)
Derived from the reference map by orthology, which does not show that the pathway is active here.
Class: Metabolism > Lipid metabolism

Reactions:
  1-Acyl-sn-glycerol 3-phosphate => Phosphatidate. Phosphatidate + CoA <=> 1-Acyl-sn-glycerol 3-phosphate + Acyl-CoA (R02241, EC 2.3.1.51). Catalysed by 1-acyl-sn-glycerol-3-phosphate acyltransferase: C4901_01160.
  Glycerol => sn-Glycerol 3-phosphate. ATP + Glycerol <=> ADP + sn-Glycerol 3-phosphate (R00847, EC 2.7.1.30). Catalysed by glycerol kinase: C4901_00205, glpK (C4901_09730).
  Acyl phosphate + sn-Glycerol 3-phosphate => 1-Acyl-sn-glycerol 3-phosphate. Acyl phosphate + sn-Glycerol 3-phosphate <=> 1-Acyl-sn-glycerol 3-phosphate + Orthophosphate (R12241, EC 2.3.1.275). Catalysed by acyl phosphate:glycerol-3-phosphate acyltransferase: plsY (C4901_15785).
  1,2-Diacyl-sn-glycerol => 1,2-Diacyl-3-alpha-D-glucosyl-sn-glycerol. UDP-glucose + 1,2-Diacyl-sn-glycerol <=> UDP + 1,2-Diacyl-3-alpha-D-glucosyl-sn-glycerol (R10850, EC 2.4.1.337). Catalysed by 1,2-diacylglycerol 3-alpha-glucosyltransferase: C4901_03205.
  D-Glycerate => 2-Phospho-D-glycerate. D-Glycerate + ATP <=> 2-Phospho-D-glycerate + ADP (R08572, EC 2.7.1.165). Catalysed by glycerate 2-kinase: C4901_13890.
  Glycerol <=> D-Glyceraldehyde. Glycerol + NADP+ <=> D-Glyceraldehyde + NADPH + H+ (R01041, EC 1.1.1.2). Catalysed by alcohol dehydrogenase (NADP+): C4901_04410, C4901_04935.
  Acyl-[acyl-carrier protein] => Acyl phosphate. Acyl-[acyl-carrier protein] + Orthophosphate <=> Acyl phosphate + Acyl-carrier protein (R12240, EC 2.3.1.274). Catalysed by phosphate acyltransferase: C4901_08820.
